EMBL GEMs Massilia putida 6NM 7T, a genome-scale metabolic model of Massilia putida 6NM 7T: subsystems with one or two reactions
The model file names no subsystems; reactions are grouped by the subsystem or pathway that their identifiers have in BiGG, VMH, KEGG or MetaCyc, so a group may be only a fragment of its pathway.

Benzoate degradation
1. 3-oxoadipyl-CoA thiolase, EC 2.3.1.174
   CoA + 3-Oxoadipyl-CoA -> Acetyl-CoA + Succinyl-CoA  (cytosol)
   Genes: WP_075791693.1 or WP_075793351.1 or WP_075794021.1

Urea cycle and metabolism of amino groups
1. 4-Aminobutyraldehyde:NAD+ oxidoreductase, EC 1.2.1.3
   4-Aminobutanal + H2O + NADP+ -> 4-Aminobutanoate + 2 H+ + NADPH  (cytosol)
   Genes: WP_075792506.1 or WP_075794506.1

Carbohydrate Metabolism
1. Acetolactate decarboxylase, EC 4.1.1.5
   (S)-2-Acetolactate + H+ -> CO2 + R Acetoin  (cytosol)

Propanoate metabolism
1. Acetyl-CoA synthase (propionate), EC 6.2.1.17
   ATP + CoA + Propionate (n-C3:0) -> AMP + Propanoyl-CoA + Diphosphate  (cytosol)
   Genes: WP_075792110.1
2. (S)-Methylmalonate semialdehyde:NAD+ oxidoreductase (CoA-propanoylating), EC 1.2.1.27
   CoA + NAD+ + (S)-Methylmalonate semialdehyde -> CO2 + NADH + Propanoyl-CoA  (cytosol)
   Genes: WP_075794819.1

Purine synthesis
1. Adenosine kinase
   Adenosine + GTP -> AMP + GDP + H+  (cytosol)
   Genes: WP_075793300.1
2. Adenosine kinase
   Adenosine + DGTP -> AMP + DGDP + H+  (cytosol)
   Genes: WP_075793300.1

Thiamine metabolism
1. 4 amino 5 hydroxymethyl 2 methylpyrimidine synthetase
   5-amino-1-(5-phospho-D-ribosyl)imidazole + 2 H+ -> 4-Amino-5-hydroxymethyl-2-methylpyrimidine + Glycolaldehyde + Phosphate  (cytosol)

Purine metabolism (De novo)
1. Phosphoribosylaminoimidazole carboxylase  ATP dependent
   5-amino-1-(5-phospho-D-ribosyl)imidazole + ATP + CO2 + H2O -> 5-amino-1-(5-phospho-D-ribosyl)imidazole-4-carboxylate + ADP + 2 H+ + Phosphate  (cytosol)
   Genes: WP_075793438.1 and WP_075793439.1

IMP Biosynthesis
1. Phosphoribosylaminoimidazole carboxylase, EC 4.1.1.21
   5-amino-1-(5-phospho-D-ribosyl)imidazole + CO2 <-> 5-amino-1-(5-phospho-D-ribosyl)imidazole-4-carboxylate + H+  (cytosol)
   Genes: WP_075793438.1 and WP_075793439.1

Amino Acid Metabolism
1. L-alanine dehydrogenase, EC 1.4.1.1
   L-Alanine + H2O + NAD+ -> H+ + NADH + Ammonium + Pyruvate  (cytosol)
   Genes: WP_075793948.1
2. Ornithine transacetylase, EC 2.3.1.35
   N2-Acetyl-L-ornithine + L-Glutamate <-> N-Acetyl-L-glutamate + Ornithine  (cytosol)
   Genes: WP_075793627.1 or WP_075794753.1

Glycerolipid metabolism
1. Alcohol dehydrogenase  glycerol  NADP, EC 1.1.1.72
   D-Glyceraldehyde + H+ + NADPH -> Glycerol + NADP+  (cytosol)
   Genes: WP_075792529.1 or WP_075796089.1
2. D-Glyceraldehyde dehydrogenase, EC 1.2.1.3
   D-Glyceraldehyde + H2O + NAD+ -> (R)-Glycerate + 2 H+ + NADH  (cytosol)
   Genes: WP_075790697.1 or WP_075790851.1 or WP_075792506.1 or WP_075794506.1

Starch metabolism
1. Amylose hydrolysis by alpha-1,4-amylase
   199 H2O + Amylose (n=300 repeat units, alpha-1,4-glc) -> 100 D-Glucose + 100 Maltose  (extracellular space)
   Genes: WP_075793031.1

beta-Alanine metabolism
1. B alanine pyruvate aminotransferase, EC 2.6.1.18
   Beta-Alanine + Pyruvate <-> L-Alanine + Malonate semialdehyde  (cytosol)

Urea cycle/amino group metabolism
1. Arginase, EC 3.5.3.1
   L-Arginine + H2O -> Ornithine + Urea  (cytosol)
   Genes: WP_075791614.1

Respiratory chain
1. BC10 new
   2 H+ [cytosol] + 2 Ferricytochrome c-553 [cytosol] + Menaquinol 6 [cytosol] -> 4 H+ [extracellular space] + Menaquinone 6 [cytosol] + 2 Ferrocytochrome c-553 [cytosol]
2. NADPHQR
   H+ + NADPH + Menaquinone 6 -> NADP+ + Menaquinol 6  (cytosol)
   Genes: WP_075792801.1

Alternate Carbon and Nitrogen source, Amines and Polyamines Metabolism
1. Betaine-aldehyde dehydrogenase, EC 1.2.1.8
   Betaine aldehyde + H2O + NADP+ -> Glycine betaine + 2 H+ + NADPH  (cytosol)
   Genes: WP_075791018.1 or WP_075792202.1 or WP_075796243.1

ROS Detoxification
1. CCP, EC 1.11.1.5
   2 H+ + Hydrogen peroxide + 2 Ferrocytochrome c-553 -> 2 H2O + 2 Ferricytochrome c-553  (cytosol)
   Genes: WP_083685725.1

Cellulose Metabolism
1. Cellobiose phosphorylase, EC 2.4.1.20
   Phosphate + Cellobiose <-> D-Glucose 1-phosphate + D-Glucose  (cytosol)
   Genes: WP_083685779.1
2. Endoglucanase (beta-1,4 glc) (extracellular)
   124 H2O + Celluose (n=500 repeating units, beta-1,4 glc) -> 125 Cellulose (n=4 repeating units)  (extracellular space)
   Genes: WP_075791579.1

cyanophycin metabolism
1. Cyanophycinase
   2 H2O + Cyanophycin (multi-Larginyl-poli [L--aspartic acid]) polimer (n+2) -> L-Arginine + L-Aspartate + Cyanophycin (multi-Larginyl-poli [L--aspartic acid]) polimer (n)  (cytosol)
   Genes: WP_083684480.1
2. Cyanophycin sinthetase
   L-Arginine + L-Aspartate + 2 ATP + Cyanophycin (multi-Larginyl-poli [L--aspartic acid]) polimer (n) -> 2 ADP + 2 H+ + 2 Phosphate + Cyanophycin (multi-Larginyl-poli [L--aspartic acid]) polimer (n+2)  (cytosol)
   Genes: WP_075792727.1

Folate biosynthesis
1. Dihydroneopterin aldolase
   Dihydroneopterin -> Glycolaldehyde + 2 Amino 4 hydroxy 6 hydroxymethyl 7 8 dihydropteridine  (cytosol)
2. Dihydropteroate synthase
   4-Aminobenzoate + 2 Amino 4 hydroxy 6 hydroxymethyl 7 8 dihydropteridine -> Dihydropteroate + H2O  (cytosol)
   Genes: WP_075795601.1

Phenylacetyl-CoA pathway
1. 1,2-Dihydroxy-1,2-dihydrophenylacetyl-CoA Hydratase/Isomerase/Ketothiolase complex
   CoA + 2 H2O + 1,2-Dihydroxy-1,2-dihydrophenylacetyl-CoA -> (3S)-3-Hydroxyadipyl-CoA + Acetyl-CoA + H+ + H2  (cytosol)
   Genes: (WP_075790660.1 and WP_075791693.1 and WP_075793355.1) or (WP_075791693.1 and WP_075793349.1 and WP_075793355.1)

Riboflavin metabolism
1. GTP cyclohydrolase II
   GTP + 3 H2O -> Formate + 2 H+ + Diphosphate + 2 5 Diamino 6 hydroxy 4 5 phosphoribosylamino pyrimidine  (cytosol)
   Genes: WP_075792414.1 or WP_075795420.1
2. Diaminohydroxyphosphoribosylaminopyrimidine deaminase
   H+ + H2O + 2 5 Diamino 6 hydroxy 4 5 phosphoribosylamino pyrimidine -> 5-Amino-6-(5'-phosphoribosylamino)uracil + Ammonium  (cytosol)
   Genes: WP_075795416.1

Methane metabolism
1. Formate dehydrogenase, EC 1.2.1.2
   Formate + NAD+ -> CO2 + NADH  (cytosol)
   Genes: (WP_075791241.1 and WP_075795533.1) or (WP_075795702.1 and WP_075795703.1 and WP_075795704.1 and WP_075795705.1)

Phosphate and sulfur
1. FMN dependent monooxygenase  hexanesulfonate
   O2 + Flavin mononucleotide reduced + Hexanesulfonate -> FMN + H+ + H2O + Sulfite + Hexanal  (cytosol)
2. FMN dependent monooxygenase  taurine
   O2 + Taurine + Flavin mononucleotide reduced -> FMN + H+ + H2O + Sulfite + Aminoacetaldehyde  (cytosol)

Membrane bioenergetics
1. FMN reductase  NADPH dependent
   FMN + H+ + NADPH -> NADP+ + Flavin mononucleotide reduced  (cytosol)
2. Nitrate reductase
   2 H+ [cytosol] + Nitrate [cytosol] + Menaquinol 7 [cytosol] -> H2O [cytosol] + Nitrite [cytosol] + 2 H+ [extracellular space] + Menaquinone 7 [cytosol]

Photosynthesis
1. Ferredoxin---NADP+ reductase, EC 1.18.1.2
   H+ + NADP+ + 2 Reduced ferredoxin <-> NADPH + 2 Oxidized ferredoxin  (cytosol)

Glycolysis
1. GADktpp, EC 1.1.99.3
   FAD [cytosol] + D-Gluconate [periplasm] <-> FADH2 [cytosol] + 2-Dehydro-D-gluconate [periplasm]
   Genes: WP_075792373.1 and WP_075795505.1

Galactose metabolism
1. Galactose 1 phosphate uridylyltransferase, EC 2.7.7.64
   Alpha-D-Galactose 1-phosphate + H+ + UTP <-> Diphosphate + UDPgalactose  (cytosol)
   Genes: WP_075795079.1
2. Raffinose galactohydrolase, EC 3.2.1.22
   H2O + Raffinose -> D-Galactose + Sucrose  (cytosol)
   Genes: WP_083684820.1

One carbon pool by folate
1. Glycine cleavage complex, EC 2.1.2.10
   5,6,7,8-Tetrahydrofolate + S Aminomethyldihydrolipoylprotein -> 5,10-Methylenetetrahydrofolate + Ammonium + Dihydrolipolprotein  (cytosol)

Membrane Metabolism
1. GGLUCT2
   5 L Glutamyl L alanine -> L-Alanine + 5-Oxoproline  (cytosol)

Glycogen Metabolism
1. Glycogen hydrolysis by samylases
   1124 H2O + Glycogen (n=1500 repeat units) (glc alpha 1,4/6 glc) -> 750 D-Glucose + 375 Maltose  (extracellular space)
   Genes: WP_075793031.1

Calvin cycle/Pentose phosphate pathway
1. Glyoxalase I; Ni-dependent, EC 4.4.1.5
   (R)-S-Lactoylglutathione <-> Reduced glutathione + Methylglyoxal  (cytosol)
   Genes: WP_075793497.1

Glutathione metabolism
1. Glutathione peridoxase, EC 1.11.1.9
   2 Reduced glutathione + Hydrogen peroxide -> Oxidized glutathione + 2 H2O  (cytosol)
   Genes: WP_075790795.1 or WP_075793971.1 or WP_075794640.1
2. 5-Oxoproline amidohydrolase (ATP-hydrolysing) (ir), EC 3.5.2.9
   ATP + 2 H2O + 5-Oxoproline -> ADP + L-Glutamate + H+ + Phosphate  (cytosol)
   Genes: WP_075791195.1 or WP_075795678.1

Terpenoid backbone biosynthesis
1. Hydroxymethylglutaryl-CoA lyase, EC 4.1.3.4
   Hydroxymethylglutaryl CoA -> Acetoacetate + Acetyl-CoA  (cytosol)
   Genes: WP_075790738.1 or WP_075794352.1

Laminarine Metabolism
1. Laminaribiase
   H2O + Laminaribiose -> 2 D-Glucose  (cytosol)
   Genes: WP_075791585.1 or WP_075794164.1
2. Laminarinase (extracellular)
   14 H2O + Laminarin (n=30 repeat units, beta -1,3 glc) -> 15 Laminaribiose  (extracellular space)
   Genes: WP_075791465.1

Nucleotide Metabolism
1. 5-Methylcytosine aminohydrolase, EC 3.5.4.1
   H+ + H2O + 5-Methylcytosine <-> Ammonium + Thymine  (cytosol)
   Genes: WP_075791351.1

Polyprenyl Metabolism
1. 2C-methyl-D-erythritol 2,4 cyclodiphosphate dehydratase
   2-C-methyl-D-erythritol 2,4-cyclodiphosphate + H+ -> 1-hydroxy-2-methyl-2-(E)-butenyl 4-diphosphate + H2O  (cytosol)
   Genes: WP_075792544.1

1 2 Propanediol Catabolism
1. Methylmalonate-semialdehyde dehydrogenase (propanol), EC 1.2.1.87
   CoA + NAD+ + Propanal <-> H+ + NADH + Propanoyl-CoA  (cytosol)
   Genes: WP_075794819.1

Inositol Metabolism
1. Methylmalonate-semialdehyde dehydrogenase (malonic semialdehyde), EC 1.2.1.27
   CoA + Malonate semialdehyde + NAD+ -> Acetyl-CoA + CO2 + NADH  (cytosol)
   Genes: WP_075794819.1

Channel-type facilitator
1. Nitrite transport, extracellular
   Nitrite [cytosol] -> Nitrite [extracellular space]
   Genes: WP_075791869.1

Other
1. Ammomnium proton dissociation
   H+ + Ammonia <-> Ammonium  (cytosol)
   Genes: none (spontaneous)

Biomass and maintenance functions
1. Nucleoside-triphosphatase (ATP), EC 3.6.4.9
   ATP + H2O -> ADP + H+ + Phosphate  (cytosol)
   Genes: WP_075793491.1 or WP_075795378.1 or WP_075795600.1
2. ATP maintenance requirement, EC 3.6.1.15, 3.6.1.3, 3.6.1.5
   ATP + H2O -> ADP + H+ + Phosphate  (cytosol)
   Genes: none (spontaneous)

Gluconeogenesis
1. Pyruvate dehydrogenase (lipoamide), EC 1.2.4.1
   H+ + Pyruvate + Lipoamide -> CO2 + S-Acetyldihydrolipoamide  (cytosol)
   Genes: WP_075793060.1
2. Pyruvate dehydrogenase (dihydrolipoamide) reversible, EC 2.3.1.12
   CoA + S-Acetyldihydrolipoamide <-> Acetyl-CoA + Dihydrolipoamide  (cytosol)
   Genes: WP_075793059.1

Phenylalanine metabolism
1. Phenylacetyl-CoA oxygenase/reductase
   H2 + O2 + Phenylacetyl-CoA -> 1,2-Dihydroxy-1,2-dihydrophenylacetyl-CoA  (cytosol)
   Genes: (WP_036170214.1 and WP_075793356.1 and WP_075793357.1 and WP_075793358.1 and WP_075793359.1) or (WP_036170214.1 and WP_075793357.1 and WP_075793358.1 and WP_075793359.1 and WP_075795734.1)

Fatty Acid Metabolism
1. PLCD
   H2O + Phosphatidyl 1D myo inositol -> 1,2-Diacyl-sn-glycerol (dihexadecanoyl, n-C16:0) + H+ + 1D-myo-Inositol 1-phosphate  (cytosol)
   Genes: WP_075794656.1

Respiration
1. Polyphosphate kinase
   ATP + Diphosphate -> ADP + Inorganic triphosphate  (cytosol)
   Genes: WP_075793970.1 or WP_075795902.1
2. Polyphosphate kinase
   ATP + Phosphate -> ADP + Diphosphate  (cytosol)
   Genes: WP_075793970.1

Vitamin B6 metabolism
1. Pyridoxine oxidase, EC 1.4.3.5
   O2 + Pyridoxine -> Hydrogen peroxide + Pyridoxal  (cytosol)
   Genes: WP_075791194.1 or WP_075793430.1

Pyridoxine Metabolism
1. Pyridoxal oxidase, EC 1.4.3.5
   2 Hydrogen peroxide + Pyridoxamine -> 2 H2O + Ammonium + 0.5 O2 + Pyridoxal  (cytosol)
   Genes: WP_075793430.1

Alternate Carbon source
1. Raffinose hydrolase, EC 3.2.1.26
   H2O + Raffinose -> D-Fructose + Melibiose  (periplasm)

Pentose and glucuronate interconversions
1. Ribitol transport in via proton symporter
   H+ [extracellular space] + Ribitol [extracellular space] -> H+ [cytosol] + Ribitol [cytosol]
2. Ribitol dehydrogenase, EC 1.1.1.56
   NAD+ + Ribitol <-> H+ + NADH + D-Ribulose  (cytosol)
   Genes: WP_075792424.1

Secondary transporters
1. D sorbitol transport in via proton symport
   H+ [extracellular space] + D-Sorbitol [extracellular space] -> H+ [cytosol] + D-Sorbitol [cytosol]
   Genes: WP_075791497.1

Alanine, aspartate and glutamate metabolism
1. Serine-pyruvate aminotransferase, EC 2.6.1.51
   Pyruvate + L-Serine <-> L-Alanine + Hydroxypyruvate  (cytosol)
   Genes: WP_075793565.1

Oxidoreduction of electron transfer metabolites
1. Succinyl-coA reductase (NADPH), EC 1.2.1.76
   H+ + NADPH + Succinyl-CoA <-> CoA + NADP+ + Succinic semialdehyde  (cytosol)
   Genes: WP_075793483.1

SUCC transport
1. Succinate transport via ABC system
   ATP [cytosol] + H2O [cytosol] + Succinate [extracellular space] -> ADP [cytosol] + H+ [cytosol] + Phosphate [cytosol] + Succinate [cytosol]
   Genes: WP_075793229.1

Lipopolysaccharide biosynthesis
1. DTDP-4-dehydrorhamnose reductase, EC 1.1.1.133
   DTDP-L-rhamnose + NADP+ <-> DTDP-4-dehydro-6-deoxy-L-mannose + H+ + NADPH  (cytosol)
   Genes: WP_075793162.1

Cofactor and Prosthetic Group Metabolism
1. Hydrogen peroxide reductase (thioredoxin), EC 1.11.1.16
   Hydrogen peroxide + Reduced thioredoxin -> 2 H2O + Oxidized thioredoxin  (cytosol)
   Genes: WP_075790795.1 or (WP_036236119.1 and WP_083684972.1) or (WP_056136676.1 and WP_075795578.1)

Tryptophan metabolism
1. Tryptophan transaminase, EC 2.6.1.27
   2-Oxoglutarate + L-Tryptophan <-> L-Glutamate + Indolepyruvate  (cytosol)
   Genes: WP_075791793.1 or WP_075792350.1 or WP_075794908.1 or WP_075795534.1

UREA CYCLE
1. Urease, EC 3.5.1.5
   2 H+ + H2O + Urea -> CO2 + 2 Ammonium  (cytosol)
   Genes: (WP_075795960.1 and WP_075795961.1 and WP_075795962.1) or (WP_075795959.1 and WP_075795960.1 and WP_075795961.1 and WP_075795962.1 and WP_075795963.1 and WP_075795964.1 and WP_075795965.1)

Transport, ABC system
1. Urea transport via ABC system (periplasm)
   ATP [cytosol] + H2O [cytosol] + Urea [periplasm] -> ADP [cytosol] + H+ [cytosol] + Phosphate [cytosol] + Urea [cytosol]
   Genes: WP_075793118.1 and WP_075793119.1 and WP_075793120.1 and WP_075793121.1 and WP_075793122.1

Nucleotides and nucleic acids
1. Uricase, EC 1.7.3.3
   2 H2O + O2 + Urate -> Allantoin + CO2 + Hydrogen peroxide  (cytosol)
   Genes: WP_075791775.1

Aromatic Compounds Degradation, Toluene Pathway
1. Toluene monooxygenase  pWW0, EC 1.14.13, 1.14.13.
   H+ + NADH + O2 + Toluene -> H2O + NAD+ + Benzyl alcohol  (cytosol)